Organism: Levilactobacillus paucivorans. Proteins placed by automatic annotation (unreviewed entries).

Sub-pathway: UDP from UMP (UMPK route)
Step 1 of 1: UMP kinase (EC 2.7.4.22). Genes: pyrH (IV54_GL000700, A0A0R2LTS2)
  UMP + ATP = UDP + ADP [RHEA:24400]

Sub-pathway: CTP from UDP
Step 2 of 2: CTP synthase (glutamine hydrolyzing) (EC 6.3.4.2). Genes: pyrG (IV54_GL000294, A0A0R2LT19)
  UTP + L-glutamine + ATP + H2O = CTP + L-glutamate + ADP + phosphate + 2 H(+) [RHEA:26426]
  L-glutamine + H2O = L-glutamate + NH4(+) [RHEA:15889]
  UTP + NH4(+) + ATP = CTP + ADP + phosphate + 2 H(+) [RHEA:16597]

Pathway: CTP biosynthesis via de novo pathway (pyrimidine metabolism) in Levilactobacillus paucivorans.
